Hippo signaling pathway - multiple species - Piliocolobus tephrosceles (Ugandan red Colobus)
KEGG pathway pteh04392
Organism: Piliocolobus tephrosceles (Ugandan red Colobus) (Eukaryotes > Animals > Mammals > Primates)
The steps and any description are KEGG's general ones. This genome's genes are matched to them by orthology.
Class: Environmental Information Processing > Signal transduction

Interactions and regulation (reference wiring, genes placed by orthology):
Key: -> activation, -| inhibition, => induced expression, =| repressed expression, --- binding, -+- dissociation, ..> indirect effect, -/- lost interaction, ... state change.
DCHS1/DCHS2 -> the complex of WWC1 + NF2 + FRMD1/FRMD6 (indirect effect)
RASSF1 -> STK3/111520894 [STK3]
STK3/111520894 [STK3] -> LATS1/LATS2; MOB1A/MOB1B (phosphorylation)
LATS1/LATS2 -| YAP1/WWTR1 (phosphorylation)
RASSF6 -| STK3/111520894 [STK3]
FAT4 -> the complex of WWC1 + NF2 + FRMD1/FRMD6 (indirect effect)
CSNK1E -> the complex of WWC1 + NF2 + FRMD1/FRMD6 (indirect effect)
WWC1 -> the complex of SAV1 + STK3/111520894 [STK3] (indirect effect)
RASSF4/RASSF2 -| STK3/111520894 [STK3]
LATS1/LATS2 -| YAP1 (phosphorylation)
AJUBA/LIMD1 -| SAV1; LATS1/LATS2
YAP1/WWTR1 --- TEAD4/TEAD3/TEAD1
DCHS1/DCHS2 -> the complex of WWC1 + NF2 (indirect effect)
FAT4 -> the complex of WWC1 + NF2 (indirect effect)
CSNK1E -> the complex of WWC1 + NF2 (indirect effect)
WWC1 -> the complex of SAV1 + STK3/111520894 [STK3] (indirect effect)
YAP1 --- TEAD4/TEAD3/TEAD1
LATS1/LATS2 -| YAP1
PAK1 -> TEAD4/TEAD3/TEAD1 (indirect effect)

Genes:
PAK1 (111540806): serine/threonine-protein kinase PAK 1 isoform X1 [K04409; EC 2.7.11.1]
111520894: serine/threonine-protein kinase 3 [K04412]
STK3 (113224962): serine/threonine-protein kinase 3 [K04412]
MOB1A (111523392): MOB kinase activator 1 [K06685]
MOB1B (111524923): MOB kinase activator 1 [K06685]
LATS1 (111523658): serine\/threonine-protein kinase LATS1 isoform X1 [K08791; EC 2.7.11.1]
LATS2 (111525289): serine\/threonine-protein kinase LATS2 isoform X1 [K08791; EC 2.7.11.1]
CSNK1E (111549018): casein kinase I isoform X1 [K08960; EC 2.7.11.1]
TEAD4 (111520304): transcriptional enhancer factor TEF-3 isoform X1 [K09448]
TEAD3 (111542961): transcriptional enhancer factor TEF-5 isoform X1 [K09448]
TEAD1 (111555064): transcriptional enhancer factor TEF-1 isoform X1 [K09448]
RASSF1 (111555395): Ras association domain-containing protein 1 [K09850]
RASSF4 (111531340): Ras association domain-containing protein 2/4 [K09851]
RASSF2 (111546476): Ras association domain-containing protein 2/4 [K09851]
RASSF6 (111531292): Ras association domain-containing protein 6 [K09854]
DCHS1 (111524708): protocadherin-16/23 [K16507]
DCHS2 (111552228): protocadherin-16/23 [K16507]
FAT4 (111546274): protocadherin Fat 4 [K16669]
AJUBA (111554782): LIM domain-containing protein ajuba isoform X1 [K16682]
LIMD1 (111555354): LIM domain-containing protein 1 isoform X1 [K16682]
NF2 (111525331): merlin [K16684]
WWC1 (111547200): protein KIBRA [K16685]
SAV1 (111549433): scaffold protein salvador [K16686]
YAP1 (111540064): transcriptional coactivator YAP1 [K16687]
WWTR1 (111544737): WW domain-containing transcription regulator protein 1 [K16820]
FRMD1 (111550292): FERM domain-containing protein 1 [K16821]
FRMD6 (111549474): FERM domain-containing protein 6 [K16822]
